IMP biosynthesis via salvage pathway in Acinetobacter beijerinckii CIP 110307

Class: Purine metabolism. Proteins placed by automatic annotation (unreviewed entries).

Sub-pathway: IMP from hypoxanthine
Step 1 of 1: hypoxanthine phosphoribosyltransferase (EC 2.4.2.8). Genes: F933_01809 (N9FQV8)
  GMP + diphosphate = guanine + 5-phospho-alpha-D-ribose 1-diphosphate [RHEA:25424]
  IMP + diphosphate = hypoxanthine + 5-phospho-alpha-D-ribose 1-diphosphate [RHEA:17973]
